Fatty acid biosynthesis in Tropicimonas sediminicola

Class: Lipid metabolism. Proteins placed by automatic annotation (unreviewed entries).

Member: enoyl-[acyl-carrier-protein] reductase (NADH) (EC 1.3.1.9). Genes: SAMN05421757_101423 (A0A239CRP5), SAMN05421757_103294 (A0A239H9J6), SAMN05421757_110119 (A0A239LPD8)
  a 2,3-saturated acyl-[ACP] + NAD(+) = a (2E)-enoyl-[ACP] + NADH + H(+) [RHEA:10240]
Member: beta-ketoacyl-[acyl-carrier-protein] synthase III (EC 2.3.1.180). Genes: fabH (SAMN05421757_103152, A0A239GX61)
  malonyl-[ACP] + acetyl-CoA + H(+) = 3-oxobutanoyl-[ACP] + CO2 + CoA [RHEA:12080]
Member: 3-hydroxyacyl-[acyl-carrier-protein] dehydratase (EC 4.2.1.59). Genes: SAMN05421757_101425 (A0A239CQW7)
  a (3R)-hydroxyacyl-[ACP] = a (2E)-enoyl-[ACP] + H2O [RHEA:13097]
Member: 3-oxoacyl-[acyl-carrier-protein] reductase (EC 1.1.1.100). Genes: SAMN05421757_102113 (A0A239EEV1)
  a (3R)-hydroxyacyl-[ACP] + NADP(+) = a 3-oxoacyl-[ACP] + NADPH + H(+) [RHEA:17397]
Member: beta-ketoacyl-[acyl-carrier-protein] synthase I (EC 2.3.1.41); beta-ketoacyl-[acyl-carrier-protein] synthase II (EC 2.3.1.179). Genes: SAMN05421757_102111 (A0A239EGJ2)
  a fatty acyl-[ACP] + malonyl-[ACP] + H(+) = a 3-oxoacyl-[ACP] + holo-[ACP] + CO2 [RHEA:22836]
  (9Z)-hexadecenoyl-[ACP] + malonyl-[ACP] + H(+) = 3-oxo-(11Z)-octadecenoyl-[ACP] + holo-[ACP] + CO2 [RHEA:55040]
Other members. Genes: acpP (SAMN05421757_102112, A0A239EFW7), SAMN05421757_102638 (A0A239FGQ0)
